CTP biosynthesis via salvage pathway in Paraliobacillus ryukyuensis

Class: Pyrimidine metabolism. Proteins placed by automatic annotation (unreviewed entries).

Sub-pathway: CTP from cytidine
Step 1 of 3: uridine/cytidine kinase (EC 2.7.1.48). Genes: udk (DES48_10146, A0A366EFZ2)
  uridine + ATP = UMP + ADP + H(+) [RHEA:16825]
  cytidine + ATP = CMP + ADP + H(+) [RHEA:24674]
